L-homocysteine biosynthesis in Notodromas monacha

Class: Amino-acid biosynthesis. Proteins placed by automatic annotation (unreviewed entries).

Sub-pathway: L-homocysteine from S-adenosyl-L-homocysteine
Step 1 of 1: adenosylhomocysteinase (EC 3.13.2.1). Genes: NMOB1V02_LOCUS7600 (A0A7R9BSX0)
  S-adenosyl-L-homocysteine + H2O = L-homocysteine + adenosine [RHEA:21708]
